MapMan bin: Lipid metabolism > lipid trafficking > endoplasmic reticulum-plastid lipid transfer > lipid trafficking cofactor (TGD5)
Species: Carica papaya
Database: MapMan bin assignment (PLAZA 5.0)
Identifier: 5.8.2.4
Parent bin: Lipid metabolism > lipid trafficking > endoplasmic reticulum-plastid lipid transfer

Genes assigned to this bin (1):
- Cpa.g.sc21.118
